EMBL GEMs Desulfobacterium autotrophicum HRM2: Anaplerotic Reactions
Organism: Desulfobacterium autotrophicum HRM2
4 reactions and 5 genes.
The model file names no subsystems; reactions are grouped by the subsystem or pathway that their identifiers have in BiGG, VMH, KEGG or MetaCyc, so a group may be only a fragment of its pathway.

1. Malic enzyme (NAD) (ME1), EC 1.1.1.39
   L-Malate + NAD+ -> CO2 + NADH + Pyruvate  (cytosol)
   Genes: WP_015903269.1

2. Inorganic diphosphatase (PPA), EC 3.6.1.1
   H2O + Diphosphate -> H+ + 2 Phosphate  (cytosol)
   Genes: WP_015903586.1 or WP_015905390.1

3. Phosphoenolpyruvate carboxylase (PPC), EC 4.1.1.31
   CO2 + H2O + Phosphoenolpyruvate -> H+ + Oxaloacetate + Phosphate  (cytosol)
   Genes: WP_015903639.1

4. Phosphoenolpyruvate carboxykinase (PPCK), EC 4.1.1.49
   ATP + Oxaloacetate -> ADP + CO2 + Phosphoenolpyruvate  (cytosol)
   Genes: WP_015905906.1